Organism: Paracidovorax wautersii. Proteins placed by automatic annotation (unreviewed entries).

Sub-pathway: UDP-N-acetyl-alpha-D-glucosamine from N-acetyl-alpha-D-glucosamine 1-phosphate
Step 1 of 1: UDP-N-acetylglucosamine diphosphorylase (EC 2.7.7.23); glucosamine-1-phosphate N-acetyltransferase (EC 2.3.1.157). Genes: glmU (SAMN04489711_103319, A0A1I2C139)
  N-acetyl-alpha-D-glucosamine 1-phosphate + UTP + H(+) = UDP-N-acetyl-alpha-D-glucosamine + diphosphate [RHEA:13509]
  alpha-D-glucosamine 1-phosphate + acetyl-CoA = N-acetyl-alpha-D-glucosamine 1-phosphate + CoA + H(+) [RHEA:13725]

Pathway: UDP-N-acetyl-alpha-D-glucosamine biosynthesis (nucleotide-sugar biosynthesis) in Paracidovorax wautersii.
